A KEGG organism pathway
Organism: Christiangramia sp. OXR-203 (Prokaryotes > Bacteria > Bacteroidota > Christiangramia)
Projected from a reference pathway through KEGG orthologs, so not all of it need apply to this organism.
Only part of this genome's gene assignments is listed here.

Reactions:
(R)-Methylmalonyl-CoA <=> Succinyl-CoA (R00833, EC 5.4.99.2). Catalysed by methylmalonyl-CoA mutase: scpA (T8I65_11125).
Glycine => Ammonia. Glycine + Tetrahydrofolate + NAD+ <=> 5,10-Methylenetetrahydrofolate + Ammonia + CO2 + NADH + H+ (R01221, EC 1.4.1.27). Catalysed by dihydrolipoyl dehydrogenase: lpdA (T8I65_05110), lpdA (T8I65_06855); glycine cleavage system T protein (aminomethyltransferase): gcvT (T8I65_08585).
Acetate => Acetyl-CoA. ATP + Acetate + CoA <=> AMP + Diphosphate + Acetyl-CoA (R00235, EC 6.2.1.1). Catalysed by acetyl-CoA synthetase: acs (T8I65_06620).

The pathway described above: Glyoxylate and dicarboxylate metabolism - Christiangramia sp. OXR-203
KEGG pathway chrn00630
Class: Metabolism > Carbohydrate metabolism
